Tetrahydrofolate biosynthesis in Microbacter margulisiae

Class: Cofactor biosynthesis. Proteins placed by automatic annotation (unreviewed entries).

Sub-pathway: 2-amino-4-hydroxy-6-hydroxymethyl-7,8-dihydropteridine diphosphate from 7,8-dihydroneopterin triphosphate
Step 3 of 4: dihydroneopterin aldolase (EC 4.1.2.25). Genes: FHX64_002823 (A0A7W5DTX1)
  7,8-dihydroneopterin = 6-hydroxymethyl-7,8-dihydropterin + glycolaldehyde [RHEA:10540]

Sub-pathway: 5,6,7,8-tetrahydrofolate from 7,8-dihydrofolate
Step 1 of 1: dihydrofolate reductase (EC 1.5.1.3). Genes: FHX64_000614 (A0A7W5DPB1)
  (6S)-5,6,7,8-tetrahydrofolate + NADP(+) = 7,8-dihydrofolate + NADPH + H(+) [RHEA:15009]

Not placed at a step:
Other members. Genes: FHX64_000100 (A0A7W5DN14), FHX64_000828 (A0A7W5H1G1)
